Propanoate metabolism in Mycobacterium peregrinum CSUR P2098
Subsystem of EMBL GEMs Mycobacterium peregrinum CSUR P2098, a genome-scale metabolic model of Mycobacterium peregrinum CSUR P2098. It holds 3 reactions and 14 genes.
The model file names no subsystems; reactions are grouped by the subsystem or pathway that their identifiers have in BiGG, VMH, KEGG or MetaCyc, so a group may be only a fragment of its pathway.

1. Acetyl-CoA synthase (propionate) (ACS2), EC 6.2.1.17
   ATP + CoA + Propionate (n-C3:0) => AMP + Propanoyl-CoA + Diphosphate  (cytosol)
   Genes: WP_055111022.1 or WP_055114137.1 or WP_055116915.1 or WP_055117428.1

2. Propionyl-CoA carboxylase (PPCOAC), EC 6.4.1.3
   ATP + Bicarbonate + Propanoyl-CoA => ADP + H+ + (S)-Methylmalonyl-CoA + Phosphate  (cytosol)
   Genes: WP_055119902.1 or (WP_055115200.1 and WP_055115797.1) or (WP_055115799.1 and WP_055117178.1) or (WP_055117176.1 and WP_055117178.1) or (ACZYZ2_RS17800 and ACZYZ2_RS13090)

3. (S)-Methylmalonate semialdehyde:NAD+ oxidoreductase (CoA-propanoylating) (MMTSAO), EC 1.2.1.27
   CoA + NAD+ + (S)-Methylmalonate semialdehyde => CO2 + NADH + Propanoyl-CoA  (cytosol)
   Genes: WP_055110975.1 or WP_055112889.1

Genes: WP_055111022.1, WP_055114137.1, WP_055116915.1, WP_055117428.1, WP_055110975.1, WP_055112889.1, WP_055119902.1, WP_055115200.1, WP_055115797.1, WP_055115799.1, WP_055117178.1, WP_055117176.1, ACZYZ2_RS17800, ACZYZ2_RS13090